# A6J2Q3
Organism: Rattus norvegicus (translated from human by orthology)
Evidence: text mining, prediction, high-throughput screens or automatic expansion of pathway diagrams; not curated as such by hand
Identifier: A6J2Q3

Text-mined or predicted regulation:
Transcription factors without a cited paper, each regulates transcription of A6J2Q3: A0A8I5ZMQ8, A6IHU9, Egr1, Ets1, Fos, Foxa1, Gata2, Gata3, Hnf4a, Tfap2c [PAZAR, DoRothEA confidence D]